# Coenzyme metabolism > prenylquinone synthesis

Organism: Galdieria sulphuraria
Source: MapMan bin assignment (Mercator4 X4, Ensembl Plants 39)

Coenzyme metabolism > prenylquinone synthesis > ubiquinone synthesis (5):
Gasu_34190, Gasu_55330, Gasu_03980, Gasu_40500, Gasu_19530

Coenzyme metabolism > prenylquinone synthesis > plastoquinone synthesis (3):
Gasu_10400, Gasu_34090, Gasu_48400

Coenzyme metabolism > prenylquinone synthesis > accessory proteins (4):
Gasu_08630, Gasu_33940, Gasu_43410, Gasu_64180

Identifier: 7.8
Parent bin: Coenzyme metabolism
Child terms with annotated genes: Coenzyme metabolism > prenylquinone synthesis > ubiquinone synthesis (5); Coenzyme metabolism > prenylquinone synthesis > plastoquinone synthesis (3); Coenzyme metabolism > prenylquinone synthesis > accessory proteins (4)
